Phosphatidylethanolamine biosynthesis in Metabacillus lacus

Class: Phospholipid metabolism. Proteins placed by automatic annotation (unreviewed entries).

Other members. Genes: GJU40_04045 (A0A7X2LZ58)
